MapMan bin: Protein homeostasis > ubiquitin-proteasome system > ubiquitin-fold protein deconjugation > ubiquitin deconjugation > UCH deubiquitinase activities > deubiquitinase (UCH3)
Species: Chara braunii
Database: MapMan bin assignment (PLAZA 5.0)
Identifier: 19.2.3.1.3.2
Parent bin: Protein homeostasis > ubiquitin-proteasome system > ubiquitin-fold protein deconjugation > ubiquitin deconjugation > UCH deubiquitinase activities

Genes assigned to this bin (1):
- CBR_g30854
